Organism: Flavobacterium stagni. Proteins placed by automatic annotation (unreviewed entries).

Sub-pathway: L-leucine from 3-methyl-2-oxobutanoate
Step 4 of 4: branched-chain-amino-acid transaminase (EC 2.6.1.42). Genes: EQG61_11595 (A0A4Q1K8P5)
  L-isoleucine + 2-oxoglutarate = (S)-3-methyl-2-oxopentanoate + L-glutamate [RHEA:24801]
  L-valine + 2-oxoglutarate = 3-methyl-2-oxobutanoate + L-glutamate [RHEA:24813]
  L-leucine + 2-oxoglutarate = 4-methyl-2-oxopentanoate + L-glutamate [RHEA:18321]
Step 4 of 4: branched-chain-amino-acid transaminase (EC 2.6.1.42). Genes: EQG61_09110 (A0A4Q1K9D4)
  L-valine + 2-oxoglutarate = 3-methyl-2-oxobutanoate + L-glutamate [RHEA:24813]
  L-isoleucine + 2-oxoglutarate = (S)-3-methyl-2-oxopentanoate + L-glutamate [RHEA:24801]
  L-leucine + 2-oxoglutarate = 4-methyl-2-oxopentanoate + L-glutamate [RHEA:18321]

Pathway: L-leucine biosynthesis (amino-acid biosynthesis) in Flavobacterium stagni.
